Organism: Streptomyces natalensis ATCC 27448. Proteins placed by automatic annotation (unreviewed entries).

Other members. Genes: SNA_38020 (A0A0D7CB85)

Pathway: acetoin degradation (ketone degradation) in Streptomyces natalensis ATCC 27448.
